Pyruvate fermentation to lactate in Ornatilinea apprima

Class: Fermentation. Proteins placed by automatic annotation (unreviewed entries).

Sub-pathway: (S)-lactate from pyruvate
Step 1 of 1: L-lactate dehydrogenase (EC 1.1.1.27). Genes: ldh (ADN00_07185, A0A0P6Y922)
  (S)-lactate + NAD(+) = pyruvate + NADH + H(+) [RHEA:23444]
